Organism: Microcystis panniformis FACHB-1757. Proteins placed by automatic annotation (unreviewed entries).

Sub-pathway: 2-oxobutanoate from L-threonine
Step 1 of 1: threonine ammonia-lyase (EC 4.3.1.19). Genes: ilvA (VL20_5328, A0A0K1S864)
  L-threonine = 2-oxobutanoate + NH4(+) [RHEA:22108]

Sub-pathway: 2-oxobutanoate from pyruvate
Step 1 of 3: (R)-citramalate synthase (EC 2.3.3.21). Genes: VL20_2044 (A0A0K1RZG8)
  pyruvate + acetyl-CoA + H2O = (3R)-citramalate + CoA + H(+) [RHEA:19045]

Sub-pathway: L-isoleucine from 2-oxobutanoate
Step 1 of 4: acetolactate synthase (EC 2.2.1.6). Genes: VL20_3449 (A0A0K1S393), VL20_5861 (A0A0K1S967)
  2 pyruvate + H(+) = (2S)-2-acetolactate + CO2 [RHEA:25249]
Step 3 of 4: dihydroxy-acid dehydratase (EC 4.2.1.9). Genes: ilvD (VL20_5261, A0A0K1S804)
  (2R,3R)-2,3-dihydroxy-3-methylpentanoate = (S)-3-methyl-2-oxopentanoate + H2O [RHEA:27694]
  (2R)-2,3-dihydroxy-3-methylbutanoate = 3-methyl-2-oxobutanoate + H2O [RHEA:24809]
Step 4 of 4: branched-chain-amino-acid transaminase (EC 2.6.1.42). Genes: ilvE (VL20_5615, A0A0K1S8W7)
  L-valine + 2-oxoglutarate = 3-methyl-2-oxobutanoate + L-glutamate [RHEA:24813]
  L-isoleucine + 2-oxoglutarate = (S)-3-methyl-2-oxopentanoate + L-glutamate [RHEA:24801]
  L-leucine + 2-oxoglutarate = 4-methyl-2-oxopentanoate + L-glutamate [RHEA:18321]

Not placed at a step:
Other members. Genes: VL20_8 (A0A0K1RU15)

Pathway: L-isoleucine biosynthesis (amino-acid biosynthesis) in Microcystis panniformis FACHB-1757.
